Cofactor and Prosthetic Group Biosynthesis in Raineyella antarctica LZ 22
Subsystem of EMBL GEMs Raineyella antarctica LZ 22, a genome-scale metabolic model of Raineyella antarctica LZ 22. It holds 107 reactions and 107 genes.
The model file names no subsystems; reactions are grouped by the subsystem or pathway that their identifiers have in BiGG, VMH, KEGG or MetaCyc, so a group may be only a fragment of its pathway.

1. 4-aminobenzoate synthase (ADCL), EC 4.1.3.38
   4-amino-4-deoxychorismate => 4-Aminobenzoate + H+ + Pyruvate  (cytosol)
   Genes: WP_092611673.1 or WP_092612531.1

2. Dihydropteroate synthase (DHPS2), EC 2.5.1.15
   4-Aminobenzoate + 6-hydroxymethyl-dihydropterin pyrophosphate => Dihydropteroate + Diphosphate  (cytosol)
   Genes: WP_092611003.1 or WP_092613812.1

3. Dihydrofolate synthase (DHFS), EC 6.3.2.17
   ATP + Dihydropteroate + L-Glutamate => ADP + 7,8-Dihydrofolate + H+ + Phosphate  (cytosol)
   Genes: WP_092610380.1 or WP_092611003.1

4. Dihydrofolate reductase (DHFR), EC 1.5.1.3
   7,8-Dihydrofolate + H+ + NADPH <=> NADP+ + 5,6,7,8-Tetrahydrofolate  (cytosol)
   Genes: WP_092610642.1 or WP_092613775.1

5. 1-deoxy-D-xylulose 5-phosphate synthase (DXPS), EC 2.2.1.7
   Glyceraldehyde 3-phosphate + H+ + Pyruvate => CO2 + 1-deoxy-D-xylulose 5-phosphate  (cytosol)
   Genes: WP_092608863.1

6. 1-deoxy-D-xylulose reductoisomerase (DXPRIi), EC 1.1.1.267
   1-deoxy-D-xylulose 5-phosphate + H+ + NADPH => 2-C-methyl-D-erythritol 4-phosphate + NADP+  (cytosol)
   Genes: WP_092611518.1

7. 2-C-methyl-D-erythritol 4-phosphate cytidylyltransferase (MEPCT), EC 2.7.7.60
   2-C-methyl-D-erythritol 4-phosphate + CTP + H+ => 4-(cytidine 5'-diphospho)-2-C-methyl-D-erythritol + Diphosphate  (cytosol)
   Genes: WP_092606170.1

8. 4-(cytidine 5'-diphospho)-2-C-methyl-D-erythritol kinase (CDPMEK), EC 2.7.1.148
   4-(cytidine 5'-diphospho)-2-C-methyl-D-erythritol + ATP => 2-phospho-4-(cytidine 5'-diphospho)-2-C-methyl-D-erythritol + ADP + H+  (cytosol)
   Genes: WP_092605418.1

9. 2-C-methyl-D-erythritol 2,4-cyclodiphosphate synthase (MECDPS), EC 4.6.1.12
   2-phospho-4-(cytidine 5'-diphospho)-2-C-methyl-D-erythritol => 2-C-methyl-D-erythritol 2,4-cyclodiphosphate + CMP  (cytosol)
   Genes: WP_092606171.1

10. 2C-methyl-D-erythritol 2,4 cyclodiphosphate dehydratase (MECDPDH2)
   2-C-methyl-D-erythritol 2,4-cyclodiphosphate + NADH => 1-hydroxy-2-methyl-2-(E)-butenyl 4-diphosphate + H2O + NAD+  (cytosol)
   Genes: WP_092611528.1

11. 1-hydroxy-2-methyl-2-(E)-butenyl 4-diphosphate reductase (dmpp) (DMPPS), EC 1.17.1.2
   H+ + 1-hydroxy-2-methyl-2-(E)-butenyl 4-diphosphate + NADH => Dimethylallyl diphosphate + H2O + NAD+  (cytosol)
   Genes: WP_092605541.1 or WP_092605879.1

12. Dimethylallyltranstransferase (DMATT), EC 2.5.1.1
   Dimethylallyl diphosphate + Isopentenyl diphosphate => Geranyl diphosphate + Diphosphate  (cytosol)
   Genes: WP_092605827.1 or WP_092608214.1

13. Geranyltranstransferase (GRTT), EC 2.5.1.10
   Geranyl diphosphate + Isopentenyl diphosphate => Farnesyl diphosphate + Diphosphate  (cytosol)
   Genes: WP_092605525.1 or WP_092605827.1 or WP_092608214.1 or WP_092613820.1

14. Octaprenyl pyrophosphate synthase (OCTDPS), EC 2.5.1.90
   Farnesyl diphosphate + 5 Isopentenyl diphosphate => All-trans-Octaprenyl diphosphate + 5 Diphosphate  (cytosol)
   Genes: WP_092608214.1

15. 1,4-dihydroxy-2-naphthoate octaprenyltransferase (DHNAOT)
   1,4-Dihydroxy-2-naphthoate + All-trans-Octaprenyl diphosphate => 2-Demethylmenaquinone 8 + CO2 + H+ + Diphosphate  (cytosol)
   Genes: WP_092607302.1

16. S-adenosylmethione:2-demethylmenaquinone methyltransferase (AMMQT8_2)
   2-Demethylmenaquinone 8 + S-Adenosyl-L-methionine => S-Adenosyl-L-homocysteine + H+ + Menaquinone 8  (cytosol)
   Genes: WP_092611718.1

17. Isopentenyl-diphosphate D-isomerase (IPDDI), EC 5.3.3.2
   Isopentenyl diphosphate <=> Dimethylallyl diphosphate  (cytosol)
   Genes: WP_092613827.1

18. 1-hydroxy-2-methyl-2-(E)-butenyl 4-diphosphate reductase (ipdp) (IPDPS), EC 1.17.1.2
   H+ + 1-hydroxy-2-methyl-2-(E)-butenyl 4-diphosphate + NADH => H2O + Isopentenyl diphosphate + NAD+  (cytosol)
   Genes: WP_092605541.1 or WP_092605879.1

19. Pyridoxine 5'-phosphate synthase (PDX5PS)
   1-deoxy-D-xylulose 5-phosphate + NAD+ + O-Phospho-4-hydroxy-L-threonine => CO2 + H+ + 2 H2O + NADH + Pyridoxine 5'-phosphate + Phosphate  (cytosol)

20. Pyridoxine 5'-phosphate oxidase (PDX5POi), EC 1.4.3.5
   O2 + Pyridoxine 5'-phosphate => Hydrogen peroxide + Pyridoxal 5'-phosphate  (cytosol)
   Genes: WP_092606252.1

21. D-alanine transaminase (ALATA_D2)
   D-Alanine + Pyridoxal 5'-phosphate => Pyridoxamine 5'-phosphate + Pyruvate  (cytosol)
   Genes: WP_092606173.1

22. Hypothetical enyme (HYPOE), EC 3.1.3.74
   H2O + Pyridoxamine 5'-phosphate => Phosphate + Pyridoxamine  (cytosol)
   Genes: WP_092613826.1

23. Pyridoxamine kinase (PYDAMK), EC 2.7.1.35
   ATP + Pyridoxamine => ADP + H+ + Pyridoxamine 5'-phosphate  (cytosol)
   Genes: WP_092608512.1

24. Pyridoxamine 5'-phosphate oxidase (PYAM5PO), EC 1.4.3.5
   H2O + O2 + Pyridoxamine 5'-phosphate => Hydrogen peroxide + Ammonium + Pyridoxal 5'-phosphate  (cytosol)
   Genes: WP_092606252.1

25. Alanine transaminase (ALATA_L2)
   L-Alanine + Pyridoxal 5'-phosphate => Pyridoxamine 5'-phosphate + Pyruvate  (cytosol)
   Genes: WP_092606173.1

26. Pyridoxal 5-phosphate phosphatase (PYDXPP), EC 3.1.3.74
   H2O + Pyridoxal 5'-phosphate => Phosphate + Pyridoxal  (cytosol)
   Genes: WP_092607601.1 or WP_092608512.1 or WP_092609808.1 or WP_092611781.1 or WP_092613826.1

27. Pyridoxal kinase (PYDXK), EC 2.7.1.35
   ATP + Pyridoxal => ADP + H+ + Pyridoxal 5'-phosphate  (cytosol)
   Genes: WP_092608512.1

28. Pyridoxine 5-phosphate phosphatase (PDXPP), EC 3.1.3.74
   H2O + Pyridoxine 5'-phosphate => Phosphate + Pyridoxine  (cytosol)
   Genes: WP_092608512.1 or WP_092611781.1 or WP_092613826.1

29. Pyridoxine kinase (PYDXNK), EC 2.7.1.35
   ATP + Pyridoxine => ADP + H+ + Pyridoxine 5'-phosphate  (cytosol)
   Genes: WP_092608512.1

30. Thiazole phosphate synthesis (THZPSN)
   ATP + L-Cysteine + 1-deoxy-D-xylulose 5-phosphate + L-Tyrosine => 4-Methyl-5-(2-phosphoethyl)-thiazole + L-Alanine + AMP + CO2 + H+ + H2O + Diphosphate + 4-Hydroxy-benzyl alcohol  (cytosol)
   Genes: WP_092605533.1 or WP_092608359.1

31. Thiamine-phosphate diphosphorylase (TMPPP), EC 2.5.1.3
   2-Methyl-4-amino-5-hydroxymethylpyrimidine diphosphate + 4-Methyl-5-(2-phosphoethyl)-thiazole + H+ => Diphosphate + Thiamin monophosphate  (cytosol)
   Genes: WP_092605991.1 or WP_092609048.1 or WP_092613034.1

32. Thiamine-phosphate kinase (TMPK), EC 2.7.4.16
   ATP + Thiamin monophosphate => ADP + Thiamine diphosphate  (cytosol)
   Genes: WP_092609051.1

33. 2-oxoglutarate decarboxylase (OXGDC2), EC 4.1.1.71
   2-Oxoglutarate + H+ + Thiamine diphosphate => CO2 + Succinate semialdehyde-thiamin diphosphate anion  (cytosol)
   Genes: WP_092607293.1

34. 2-succinyl-6-hydroxy-2,4-cyclohexadiene 1-carboxylate synthase (SHCHCS2)
   Isochorismate + Succinate semialdehyde-thiamin diphosphate anion => 2-Succinyl-6-hydroxy-2,4-cyclohexadiene-1-carboxylate + Pyruvate + Thiamine diphosphate  (cytosol)
   Genes: WP_092607293.1

35. O-succinylbenzoate-CoA synthase (SUCBZS), EC 4.2.1.113
   2-Succinyl-6-hydroxy-2,4-cyclohexadiene-1-carboxylate => H2O + O-Succinylbenzoate  (cytosol)
   Genes: WP_092607296.1

36. O-succinylbenzoate-CoA ligase (SUCBZL), EC 6.2.1.26
   ATP + CoA + O-Succinylbenzoate => AMP + Diphosphate + O-Succinylbenzoyl-CoA  (cytosol)
   Genes: WP_092607299.1

37. Naphthoate synthase (NPHS), EC 4.1.3.36
   O-Succinylbenzoyl-CoA => CoA + 1,4-Dihydroxy-2-naphthoate  (cytosol)
   Genes: WP_092607503.1

38. S-adenosylmethione:2-demthylmenaquinole methyltransferase (menaquinone 8) (AMMQLT8), EC 2.1.1.163
   2-Demethylmenaquinol 8 + S-Adenosyl-L-methionine => S-Adenosyl-L-homocysteine + H+ + Menaquinol 8  (cytosol)
   Genes: WP_092607764.1 or WP_092611718.1 or WP_092612676.1

39. Aspartate 1-decarboxylase (ASP1DC), EC 4.1.1.15
   L-Aspartate + H+ => Beta-Alanine + CO2  (cytosol)
   Genes: WP_092605630.1

40. Pantothenate synthase (PANTS), EC 6.3.2.1
   Beta-Alanine + ATP + (R)-Pantoate => AMP + H+ + (R)-Pantothenate + Diphosphate  (cytosol)
   Genes: WP_092605626.1 or WP_092612434.1

41. Pantothenate kinase (PNTK), EC 2.7.1.33
   ATP + (R)-Pantothenate => D-4'-Phosphopantothenate + ADP + H+  (cytosol)
   Genes: WP_092613428.1

42. Phosphopantothenate-cysteine ligase (PPNCL2), EC 6.3.2.5
   D-4'-Phosphopantothenate + CTP + L-Cysteine => N-((R)-4-Phosphopantothenoyl)-L-cysteine + CMP + H+ + Diphosphate  (cytosol)
   Genes: WP_092612492.1

43. Phosphopantothenoylcysteine decarboxylase (PPCDC), EC 4.1.1.36
   N-((R)-4-Phosphopantothenoyl)-L-cysteine + H+ => CO2 + Pantetheine 4'-phosphate  (cytosol)
   Genes: WP_092612492.1

44. Pantetheine-phosphate adenylyltransferase (PTPATi), EC 2.7.7.3
   ATP + H+ + Pantetheine 4'-phosphate => Dephospho-CoA + Diphosphate  (cytosol)
   Genes: WP_092611584.1

45. Dephospho-CoA kinase (DPCOAK), EC 2.7.1.24
   ATP + Dephospho-CoA => ADP + CoA + H+  (cytosol)
   Genes: WP_092605770.1

46. L-aspartate oxidase (ASPO5), EC 1.5.99
   L-Aspartate + Fumarate => H+ + Iminoaspartate + Succinate  (cytosol)
   Genes: WP_092605734.1

47. Quinolinate synthase (QULNS), EC 2.5.1.72
   Dihydroxyacetone phosphate + Iminoaspartate => 2 H2O + Phosphate + Quinolinate  (cytosol)
   Genes: WP_092605736.1

48. Nicotinate-nucleotide diphosphorylase (carboxylating) (NNDPR), EC 2.4.2.19
   2 H+ + 5-Phospho-alpha-D-ribose 1-diphosphate + Quinolinate => CO2 + Nicotinate D-ribonucleotide + Diphosphate  (cytosol)
   Genes: WP_092605732.1

49. Biotin synthase (BTS3r), EC 2.8.1.6
   Dethiobiotin + 2 Sulfur <=> Biotin + Hydrogen sulfide  (cytosol)

50. Cobinamide adenyltransferase (CBIAT), EC 2.5.1.17
   ATP + Cobinamide + H+ <=> Adenosyl cobinamide + Inorganic triphosphate  (cytosol)
   Genes: WP_092606688.1

51. Cob(I)alamin adenosyltransferase (CBLAT), EC 2.5.1.17
   ATP + Cob(I)alamin + H+ <=> Adenosylcobalamin + Inorganic triphosphate  (cytosol)
   Genes: WP_092606688.1

52. Cobinamide adenyltransferase (CBIAT_DELETE)
   ATP + Cobinamide + H2O => Adenosyl cobinamide + Phosphate + Diphosphate  (cytosol)

53. Cob(I)alamin adenosyltransferase (CBLAT_DELETE), EC 2.5.1.17
   ATP + Cob(I)alamin + H2O => Adenosylcobalamin + Phosphate + Diphosphate  (cytosol)

54. 3,4-Dihydroxy-2-butanone-4-phosphate synthase (DB4PS), EC 4.1.99.12
   D-Ribulose 5-phosphate => 3,4-dihydroxy-2-butanone 4-phosphate + Formate + H+  (cytosol)
   Genes: WP_092611506.1

55. Riboflavin synthase (RBFSa), EC 2.5.1.78
   4-(1-D-Ribitylamino)-5-aminouracil + 3,4-dihydroxy-2-butanone 4-phosphate => 6,7-Dimethyl-8-(1-D-ribityl)lumazine + 2 H2O + Phosphate  (cytosol)
   Genes: WP_092611479.1 and WP_092611509.1

56. Riboflavin synthase (RBFSb), EC 2.5.1.9
   2 6,7-Dimethyl-8-(1-D-ribityl)lumazine => 4-(1-D-Ribitylamino)-5-aminouracil + Riboflavin  (cytosol)
   Genes: WP_092611479.1 and WP_092611509.1

57. Riboflavin kinase (RBFK), EC 2.7.1.26
   ATP + Riboflavin => ADP + FMN + H+  (cytosol)
   Genes: WP_092611560.1 or WP_092612463.1

58. FMN adenylyltransferase (FMNAT), EC 2.7.7.2
   ATP + FMN + H+ => FAD + Diphosphate  (cytosol)
   Genes: WP_092611560.1

59. FMN reductase (FMNRx), EC 1.5.1.42
   FMN + H+ + NADH => Reduced FMN + NAD+  (cytosol)
   Genes: WP_092608193.1 or WP_092613675.1

60. FMN reductase (FMNRx2), EC 1.5.1.39
   FMN + H+ + NADPH => Reduced FMN + NADP+  (cytosol)
   Genes: WP_092608193.1

61. Erythrose 4-phosphate dehydrogenase (E4PD), EC 1.2.1.72
   D-Erythrose 4-phosphate + H2O + NAD+ <=> 4-Phospho-D-erythronate + 2 H+ + NADH  (cytosol)

62. Erythronate 4-phosphate (4per) dehydrogenase (PERD), EC 1.1.1.290
   4-Phospho-D-erythronate + NAD+ <=> H+ + NADH + 2-Oxo-3-hydroxy-4-phosphobutanoate  (cytosol)

63. O-Phospho-4-hydroxy-L-threonine:2-oxoglutarate aminotransferase (OHPBAT), EC 2.6.1.52
   L-Glutamate + 2-Oxo-3-hydroxy-4-phosphobutanoate <=> 2-Oxoglutarate + O-Phospho-4-hydroxy-L-threonine  (cytosol)
   Genes: WP_092606250.1

64. 4-Hydroxy-L-threonine synthase (4HTHRS), EC 4.2.3.1
   H2O + O-Phospho-4-hydroxy-L-threonine => 4-Hydroxy-L-threonine + Phosphate  (cytosol)
   Genes: WP_092606487.1

65. 4-Hydroxy-L-threonine kinase (4HTHRK), EC 2.7.1
   4-Hydroxy-L-threonine + ATP => ADP + H+ + O-Phospho-4-hydroxy-L-threonine  (cytosol)

66. FAD reductase (FADRx), EC 1.5.1.45
   FAD + H+ + NADH => FADH2 + NAD+  (cytosol)
   Genes: WP_092609947.1 or WP_092613031.1

67. Glutathione oxidoreductase (GTHOr), EC 1.8.1.7
   Oxidized glutathione + H+ + NADPH <=> 2 Reduced glutathione + NADP+  (cytosol)
   Genes: WP_092606455.1 or WP_092607091.1

68. GTP cyclohydrolase I (GTPCI), EC 3.5.4.16
   GTP + H2O => 2-Amino-4-hydroxy-6-(erythro-1,2,3-trihydroxypropyl)dihydropteridine triphosphate + Formate + H+  (cytosol)
   Genes: WP_092613802.1

69. Dihydroneopterin triphosphate pyrophosphatase (DNTPPA), EC 3.6.1.67
   2-Amino-4-hydroxy-6-(erythro-1,2,3-trihydroxypropyl)dihydropteridine triphosphate + H2O => Dihydroneopterin monophosphate + H+ + Diphosphate  (cytosol)
   Genes: WP_092605583.1 or WP_092607569.1 or WP_092608524.1 or WP_092609301.1 or WP_092609864.1 or WP_092612635.1 or WP_092612789.1

70. Dihydroneopterin monophosphate dephosphorylase (DNMPPA), EC 3.6.1.-
   Dihydroneopterin monophosphate + H2O => Dihydroneopterin + Phosphate  (cytosol)
   Genes: WP_092606858.1 or WP_092607125.1 or WP_092612635.1 or WP_092612789.1

71. Dihydroneopterin aldolase reversible (DHNPA2r), EC 4.1.2.25
   Dihydroneopterin <=> 6-hydroxymethyl dihydropterin + Glycolaldehyde  (cytosol)
   Genes: WP_092613811.1

72. 6-hydroxymethyl-dihydropterin pyrophosphokinase (HPPK2), EC 2.7.6.3
   6-hydroxymethyl dihydropterin + ATP => 6-hydroxymethyl-dihydropterin pyrophosphate + AMP + H+  (cytosol)
   Genes: WP_092613813.1

73. GTP cyclohydrolase II (25drapp) (GTPCII2), EC 3.5.4.25
   GTP + 3 H2O => 2,5-Diamino-6-(ribosylamino)-4-(3H)-pyrimidinone 5'-phosphate + Formate + 2 H+ + Diphosphate  (cytosol)
   Genes: WP_092611506.1

74. Diaminohydroxyphosphoribosylaminopryrimidine deaminase (25drapp) (DHPPDA2), EC 3.5.4.26
   2,5-Diamino-6-(ribosylamino)-4-(3H)-pyrimidinone 5'-phosphate + H+ + H2O => 5-Amino-6-(5'-phosphoribosylamino)uracil + Ammonium  (cytosol)
   Genes: WP_092611512.1

75. 5-amino-6-(5-phosphoribosylamino)uracil reductase (APRAUR), EC 1.1.1.193
   5-Amino-6-(5'-phosphoribosylamino)uracil + H+ + NADPH => 5-Amino-6-(5'-phosphoribitylamino)uracil + NADP+  (cytosol)
   Genes: WP_092606555.1

76. Pyrimidine phosphatase (PMDPHT), EC 3.1.3.-
   5-Amino-6-(5'-phosphoribitylamino)uracil + H2O => 4-(1-D-Ribitylamino)-5-aminouracil + Phosphate  (cytosol)

77. GTP diphosphokinase (GTPDPK), EC 2.7.6.5
   ATP + GTP => AMP + Guanosine 3'-diphosphate 5'-triphosphate + H+  (cytosol)
   Genes: WP_092609325.1 or WP_092611904.1 or WP_092612183.1

78. Guanosine 3'-diphosphate 5'-triphosphate 3'-diphosphatase (GDPTPDP), EC 3.1.7.2
   Guanosine 3'-diphosphate 5'-triphosphate + H2O => GTP + Diphosphate  (cytosol)
   Genes: WP_092605980.1

79. Guanosine-5'-triphosphate,3'-diphosphate diphosphatase (GTPDPDP), EC 3.6.1.40
   Guanosine 3'-diphosphate 5'-triphosphate + H2O => H+ + Phosphate + Guanosine 3',5'-bis(diphosphate)  (cytosol)
   Genes: WP_092606080.1

80. Guanosine-3',5'-bis(diphosphate) 3'-diphosphatase (PPGPPDP), EC 3.1.7.2
   H2O + Guanosine 3',5'-bis(diphosphate) => GDP + Diphosphate  (cytosol)
   Genes: WP_092605980.1 or WP_092611904.1

81. Hydroxyethylthiazole kinase (HETZK), EC 2.7.1.50
   4-Methyl-5-(2-hydroxyethyl)-thiazole + ATP => 4-Methyl-5-(2-phosphoethyl)-thiazole + ADP + H+  (cytosol)
   Genes: WP_092613031.1

82. Hydroxymethylpyrimidine kinase (ATP) (HMPK1), EC 2.7.1.49
   4-Amino-5-hydroxymethyl-2-methylpyrimidine + ATP => 4-Amino-2-methyl-5-phosphomethylpyrimidine + ADP + H+  (cytosol)
   Genes: WP_092608512.1 or WP_092609048.1

83. Phosphomethylpyrimidine kinase (PMPK), EC 2.7.4.7
   4-Amino-2-methyl-5-phosphomethylpyrimidine + ATP => 2-Methyl-4-amino-5-hydroxymethylpyrimidine diphosphate + ADP  (cytosol)
   Genes: WP_092609048.1

84. 2-Methyl-4-amino-5-hydroxymethylpyrimidine diphosphatase (2MAHMP)
   2-Methyl-4-amino-5-hydroxymethylpyrimidine diphosphate + H2O => 4-Amino-2-methyl-5-phosphomethylpyrimidine + H+ + Phosphate  (cytosol)
   Genes: WP_092607601.1

85. Isochorismate synthase (ICHORS), EC 5.4.4.2
   Chorismate <=> Isochorismate  (cytosol)
   Genes: WP_092607277.1

86. 3-methyl-2-oxobutanoate hydroxymethyltransferase (MOHMT), EC 2.1.2.11
   3-Methyl-2-oxobutanoate + H2O + 5,10-Methylenetetrahydrofolate => 2-Dehydropantoate + 5,6,7,8-Tetrahydrofolate  (cytosol)
   Genes: WP_092605628.1

87. 2-dehydropantoate 2-reductase (DPR), EC 1.1.1.169
   2-Dehydropantoate + H+ + NADPH => NADP+ + (R)-Pantoate  (cytosol)
   Genes: WP_092608699.1 or WP_092609121.1 or WP_092612163.1 or WP_092613025.1

88. NAD diphosphatase (NADDP), EC 3.6.1.9
   H2O + NAD+ => AMP + 2 H+ + NMN  (cytosol)
   Genes: WP_092609427.1 or WP_092609653.1

89. Nicotinamide-nucleotide adenylyltransferase (NMNAT), EC 2.7.7.18
   ATP + H+ + NMN => NAD+ + Diphosphate  (cytosol)

90. NAD kinase (NADK), EC 2.7.1.23
   ATP + NAD+ => ADP + H+ + NADP+  (cytosol)
   Genes: WP_092609178.1

91. Ribosylnicotinamide kinase (RNMK), EC 2.7.1.22
   ATP + N Ribosylnicotinamide C11H15N2O5 => ADP + H+ + NMN  (cytosol)
   Genes: WP_092613533.1

92. Coproporphyrinogen oxidase (O2 required) (CPPPGO), EC 1.3.3.3
   Coproporphyrinogen III + 2 H+ + O2 => 2 CO2 + 2 H2O + Protoporphyrinogen IX  (cytosol)
   Genes: WP_092609985.1

93. Protoporphyrinogen oxidase (aerobic) (PPPGO), EC 1.3.3.4
   1.5 O2 + Protoporphyrinogen IX => 3 H2O + Protoporphyrin  (cytosol)
   Genes: WP_092605342.1 or WP_092606844.1

94. Ferrochelatase (FCLT), EC 4.99.1.1
   Fe2+ + Protoporphyrin => 2 H+ + Protoheme  (cytosol)
   Genes: WP_092609253.1

95. Iron-sulfur cluster damage (peroxide, spontaneous) (FESD1s)
   2 [4Fe-4S] iron-sulfur cluster + 2 H+ + Hydrogen peroxide => 2 [3Fe-4S] damaged iron-sulfur cluster + 2 Fe3+ + 2 H2O  (cytosol)
   Genes: none (spontaneous)

96. Iron-sulfur cluster repair (FESR)
   [3Fe-4S] damaged iron-sulfur cluster + Fe2+ => [4Fe-4S] iron-sulfur cluster  (cytosol)
   Genes: WP_092612783.1

97. Glutamate-1-semialdehyde aminotransferase (G1SAT), EC 5.4.3.8
   L-Glutamate 1-semialdehyde <=> 5-Amino-4-oxopentanoate  (cytosol)
   Genes: WP_092606103.1

98. Porphobilinogen synthase (PPBNGS), EC 4.2.1.24
   2 5-Amino-4-oxopentanoate => H+ + 2 H2O + Porphobilinogen  (cytosol)
   Genes: WP_092606101.1

99. Hydroxymethylbilane synthase (HMBS), EC 4.3.1.8
   H2O + 4 Porphobilinogen => Hydroxymethylbilane + 4 Ammonium  (cytosol)
   Genes: WP_092606099.1

100. Uroporphyrinogen-III synthase (UPP3S), EC 4.2.1.75
   Hydroxymethylbilane => H2O + Uroporphyrinogen III  (cytosol)
   Genes: WP_092607077.1

101. Uroporphyrinogen methyltransferase (UPP3MT), EC 2.1.1.107
   2 S-Adenosyl-L-methionine + Uroporphyrinogen III => 2 S-Adenosyl-L-homocysteine + Dihydrosirohydrochlorin + H+  (cytosol)
   Genes: WP_092606682.1

102. Sirohydrochlorin dehydrogenase (NAD) (SHCHD2), EC 1.3.1.76
   Dihydrosirohydrochlorin + NAD+ => H+ + NADH + Sirohydrochlorin  (cytosol)
   Genes: WP_092606682.1

103. Sirohydrochlorin ferrochelatase (SHCHF), EC 4.99.1.4
   Fe2+ + Sirohydrochlorin => 3 H+ + Siroheme  (cytosol)
   Genes: WP_092606682.1

104. SHCHD3
   Dihydrosirohydrochlorin + NAD+ => H+ + NADH + Sirohydrochlorin 2  (cytosol)
   Genes: WP_092606682.1

105. Uroporphyrinogen decarboxylase (uroporphyrinogen III) (UPPDC1), EC 4.1.1.37
   4 H+ + Uroporphyrinogen III => 4 CO2 + Coproporphyrinogen III  (cytosol)
   Genes: WP_092608857.1

106. Glutamyl-tRNA reductase (GLUTRR), EC 1.2.1.70
   L-Glutamyl-tRNA(Glu) + H+ + NADPH => L-Glutamate 1-semialdehyde + NADP+ + TRNA (Glu)  (cytosol)
   Genes: WP_092606097.1

107. Glutamyl-tRNA synthetase (GLUTRS), EC 6.1.1.24
   ATP + L-Glutamate + TRNA (Glu) => AMP + L-Glutamyl-tRNA(Glu) + Diphosphate  (cytosol)
   Genes: WP_092609292.1

Genes: WP_092607601.1, WP_092606487.1, WP_092611673.1, WP_092612531.1, WP_092606173.1, WP_092607764.1, WP_092611718.1, WP_092612676.1, WP_092606555.1, WP_092605630.1, WP_092605734.1, WP_092606688.1, WP_092605418.1, WP_092609985.1, WP_092611506.1, WP_092610642.1, WP_092613775.1, WP_092610380.1, WP_092611003.1, WP_092607302.1, WP_092613811.1, WP_092611512.1, WP_092613812.1, WP_092605827.1, WP_092608214.1, WP_092605541.1, WP_092605879.1, WP_092606858.1, WP_092607125.1, WP_092612635.1, WP_092612789.1, WP_092605583.1, WP_092607569.1, WP_092608524.1, WP_092609301.1, WP_092609864.1, WP_092605770.1, WP_092608699.1, WP_092609121.1, WP_092612163.1, WP_092613025.1, WP_092611518.1, WP_092608863.1, WP_092609947.1, WP_092613031.1, WP_092609253.1, WP_092612783.1, WP_092611560.1, WP_092608193.1, WP_092613675.1, WP_092606103.1, WP_092605980.1, WP_092606097.1, WP_092609292.1, WP_092605525.1, WP_092613820.1, WP_092606455.1, WP_092607091.1, WP_092613802.1, WP_092606080.1, WP_092609325.1, WP_092611904.1, WP_092612183.1, WP_092606099.1, WP_092608512.1, WP_092609048.1, WP_092613813.1, WP_092613826.1, WP_092607277.1, WP_092613827.1, WP_092611528.1, WP_092606171.1, WP_092606170.1, WP_092605628.1, WP_092609427.1, WP_092609653.1, WP_092609178.1, WP_092605732.1, WP_092607503.1, WP_092606250.1, WP_092607293.1, WP_092605626.1, WP_092612434.1, WP_092606252.1, WP_092611781.1, WP_092613428.1, WP_092606101.1, WP_092612492.1, WP_092605342.1, WP_092606844.1, WP_092611584.1, WP_092609808.1, WP_092605736.1, WP_092612463.1, WP_092611479.1, WP_092611509.1, WP_092613533.1, WP_092606682.1, WP_092607299.1, WP_092607296.1, WP_092605533.1, WP_092608359.1, WP_092609051.1, WP_092605991.1, WP_092613034.1, WP_092607077.1, WP_092608857.1